One subsystem of EMBL GEMs Acholeplasma laidlawii PG 8A, a genome-scale metabolic model of Acholeplasma laidlawii PG 8A: 3 reactions and 3 genes.
The model file names no subsystems; reactions are grouped by the subsystem or pathway that their identifiers have in BiGG, VMH, KEGG or MetaCyc, so a group may be only a fragment of its pathway.

- FMN + H2O => Phosphate + Riboflavin in the cytosol. ACP1 FMN (EC 3.1.3.2), encoded by WP_012242648.1.
- GTP + 3 H2O => Formate + 2 H+ + Diphosphate + 2 5 Diamino 6 hydroxy 4 5 phosphoribosylamino pyrimidine in the cytosol. GTP cyclohydrolase II, encoded by WP_012243247.1.
- H+ + H2O + 2 5 Diamino 6 hydroxy 4 5 phosphoribosylamino pyrimidine => 5-Amino-6-(5'-phosphoribosylamino)uracil + Ammonium in the cytosol. Diaminohydroxyphosphoribosylaminopyrimidine deaminase, encoded by WP_012243047.1.

Genes: WP_012242648.1, WP_012243047.1, WP_012243247.1

Subsystem: Riboflavin metabolism